Organism: Daphnia magna. Proteins placed by automatic annotation (unreviewed entries).

Sub-pathway: acetoacetate and fumarate from L-phenylalanine
Step 1 of 6: phenylalanine 4-monooxygenase (EC 1.14.16.1). Genes: APZ42_032905 (A0A162D9C9)
  (6R)-L-erythro-5,6,7,8-tetrahydrobiopterin + L-phenylalanine + O2 = (4aS,6R)-4a-hydroxy-L-erythro-5,6,7,8-tetrahydrobiopterin + L-tyrosine [RHEA:20273]
Step 2 of 6: tyrosine transaminase (EC 2.6.1.5); aromatic-amino-acid transaminase (EC 2.6.1.57). Genes: APZ42_019143 (A0A162CP91)
  L-tyrosine + 2-oxoglutarate = 3-(4-hydroxyphenyl)pyruvate + L-glutamate [RHEA:15093]
Step 4 of 6: homogentisate 1,2-dioxygenase (EC 1.13.11.5). Genes: APZ42_025851 (A0A0P5U8Z0)
  homogentisate + O2 = 4-maleylacetoacetate + H(+) [RHEA:15449]
Step 5 of 6: maleylacetoacetate isomerase (EC 5.2.1.2); glutathione transferase (EC 2.5.1.18). Genes: APZ42_013590 (A0A162QN28), A0A482DIP1
  4-maleylacetoacetate = 4-fumarylacetoacetate [RHEA:14817]
  RX + glutathione = an S-substituted glutathione + a halide anion + H(+) [RHEA:16437]
Step 6 of 6: fumarylacetoacetase (EC 3.7.1.2). Genes: APZ42_018663 (A0A164YQG7)
  4-fumarylacetoacetate + H2O = acetoacetate + fumarate + H(+) [RHEA:10244]

Not placed at a step:
Other members. Genes: A0A2H4FAZ0

Pathway: L-phenylalanine degradation (amino-acid degradation) in Daphnia magna.
